UMP biosynthesis via salvage pathway in Thermus oshimai JL-2

Class: Pyrimidine metabolism. Proteins placed by automatic annotation (unreviewed entries).

Sub-pathway: UMP from uracil
Step 1 of 1: uracil phosphoribosyltransferase (EC 2.4.2.9). Genes: upp (Theos_0532, K7QU13)
  UMP + diphosphate = 5-phospho-alpha-D-ribose 1-diphosphate + uracil [RHEA:13017]

Sub-pathway: UMP from uridine
Step 1 of 1: uridine/cytidine kinase (EC 2.7.1.48). Genes: udk (Theos_1395, K7RJ22)
  cytidine + ATP = CMP + ADP + H(+) [RHEA:24674]
  uridine + ATP = UMP + ADP + H(+) [RHEA:16825]
